TRIUR3_11890 targets
Triticum urartu, PlantRegMap

Method: promoter scan with the factor's binding motif, no further support

Genes with the motif in their promoter (558):
TRIUR3_02935, TRIUR3_22202, EPlTURG00000001140, TRIUR3_17321, TRIUR3_17150, TRIUR3_33105, TRIUR3_21651, TRIUR3_06698, TRIUR3_11721, EPlTURG00000002119, TRIUR3_19468, TRIUR3_03870, TRIUR3_25988, TRIUR3_31733, TRIUR3_34771, TRIUR3_18615, TRIUR3_35194, TRIUR3_19567, TRIUR3_31600, TRIUR3_28664, TRIUR3_10991, TRIUR3_02895, EPlTURG00000000853, TRIUR3_05923, TRIUR3_06988,
TRIUR3_06340, TRIUR3_06112, TRIUR3_24496, TRIUR3_30895, EPlTURG00000000943, TRIUR3_21842, TRIUR3_18774, EPlTURG00000002123, TRIUR3_35127, TRIUR3_30113, TRIUR3_34246, TRIUR3_24154, TRIUR3_17059, TRIUR3_23989, TRIUR3_11708, EPlTURG00000001802, TRIUR3_31353, TRIUR3_01602, TRIUR3_00164, TRIUR3_02979, TRIUR3_15476, TRIUR3_24241, TRIUR3_30886, TRIUR3_18387, TRIUR3_05283,
TRIUR3_26631, EPlTURG00000000001, TRIUR3_09727, TRIUR3_30503, TRIUR3_29873, TRIUR3_05646, TRIUR3_26964, TRIUR3_34548, TRIUR3_18199, TRIUR3_21513, TRIUR3_01421, TRIUR3_17617, TRIUR3_23646, TRIUR3_07755, TRIUR3_06403, TRIUR3_02863, TRIUR3_00990, TRIUR3_35019, TRIUR3_04671, TRIUR3_31023, TRIUR3_14056, TRIUR3_30711, TRIUR3_15829, TRIUR3_29442, TRIUR3_06237,
TRIUR3_26737, TRIUR3_26141, TRIUR3_17187, TRIUR3_29496, TRIUR3_34902, TRIUR3_18194, TRIUR3_34019, TRIUR3_25862, TRIUR3_16167, TRIUR3_09987, TRIUR3_07795, TRIUR3_05029, TRIUR3_08517, TRIUR3_17640, TRIUR3_34546, TRIUR3_20192, EPlTURG00000001255, TRIUR3_35132, TRIUR3_05731, TRIUR3_17112, TRIUR3_23525, TRIUR3_33018, TRIUR3_26363, TRIUR3_05064, TRIUR3_02521,
TRIUR3_04190, TRIUR3_10648, TRIUR3_04153, TRIUR3_30585, TRIUR3_18639, TRIUR3_14609, TRIUR3_01678, TRIUR3_06339, EPlTURG00000002341, TRIUR3_18561, TRIUR3_09672, TRIUR3_34500, TRIUR3_19779, TRIUR3_05468, TRIUR3_17719, TRIUR3_29141, TRIUR3_11815, TRIUR3_00605, EPlTURG00000000718, TRIUR3_02579, TRIUR3_31914, EPlTURG00000001744, TRIUR3_25227, EPlTURG00000000752, TRIUR3_25446,
TRIUR3_22433, TRIUR3_13195, TRIUR3_29811, TRIUR3_34938, TRIUR3_13633, TRIUR3_08506, TRIUR3_34967, TRIUR3_09399, TRIUR3_25991, TRIUR3_25673, TRIUR3_25363, TRIUR3_34466, TRIUR3_04169, TRIUR3_06165, TRIUR3_32143, TRIUR3_09074, TRIUR3_03999, TRIUR3_08814, TRIUR3_00703, TRIUR3_09273, EPlTURG00000010007, TRIUR3_34266, TRIUR3_01549, TRIUR3_05934, TRIUR3_29256,
TRIUR3_24042, TRIUR3_00036, TRIUR3_33959, TRIUR3_04655, TRIUR3_03835, TRIUR3_21788, EPlTURG00000001637, TRIUR3_24690, TRIUR3_03008, TRIUR3_23302, TRIUR3_06821, TRIUR3_01019, TRIUR3_32888, TRIUR3_34681, TRIUR3_08880, TRIUR3_34762, TRIUR3_00802, TRIUR3_03407, TRIUR3_23368, TRIUR3_17636, TRIUR3_05801, TRIUR3_05736, TRIUR3_04724, TRIUR3_23410, TRIUR3_21972,
EPlTURG00000000122, TRIUR3_26103, TRIUR3_22308, TRIUR3_28274, TRIUR3_07642, TRIUR3_07346, TRIUR3_24979, TRIUR3_12911, EPlTURG00000000683, TRIUR3_17199, TRIUR3_01148, TRIUR3_21966, TRIUR3_31688, TRIUR3_07094, TRIUR3_00478, TRIUR3_17234, TRIUR3_19726, TRIUR3_26063, TRIUR3_27840, TRIUR3_01984, EPlTURG00000001746, TRIUR3_00263, TRIUR3_14736, TRIUR3_07783, TRIUR3_32862,
EPlTURG00000000111, TRIUR3_13562, TRIUR3_24393, EPlTURG00000002612, TRIUR3_18574, EPlTURG00000002303, TRIUR3_34732, TRIUR3_22589, TRIUR3_24502, TRIUR3_34341, TRIUR3_04337, TRIUR3_01452, TRIUR3_34444, TRIUR3_06607, TRIUR3_24181, EPlTURG00000000252, EPlTURG00000000209, TRIUR3_13783, TRIUR3_32370, TRIUR3_08647, TRIUR3_33323, TRIUR3_34339, TRIUR3_19112, TRIUR3_16334, TRIUR3_34887,
TRIUR3_04959, TRIUR3_26748, TRIUR3_24321, TRIUR3_14257, TRIUR3_07150, EPlTURG00000002541, TRIUR3_00339, TRIUR3_10189, TRIUR3_18091, TRIUR3_19972, TRIUR3_09584, TRIUR3_28998, TRIUR3_00799, EPlTURG00000000548, EPlTURG00000000152, TRIUR3_19342, TRIUR3_00630, TRIUR3_08446, TRIUR3_27763, TRIUR3_04196, TRIUR3_24793, TRIUR3_11789, TRIUR3_02369, TRIUR3_06177, EPlTURG00000002593,
TRIUR3_27277, TRIUR3_17070, TRIUR3_00457, TRIUR3_33731, TRIUR3_35448, TRIUR3_04387, TRIUR3_23236, EPlTURG00000002377, TRIUR3_00624, TRIUR3_28882, TRIUR3_00903, TRIUR3_29772, TRIUR3_16429, TRIUR3_23378, TRIUR3_06430, TRIUR3_11070, TRIUR3_24934, TRIUR3_34849, EPlTURG00000002231, TRIUR3_00742, TRIUR3_21029, TRIUR3_18732, TRIUR3_25035, TRIUR3_24827, TRIUR3_29909,
TRIUR3_28980, TRIUR3_33358, TRIUR3_18559, TRIUR3_21533, TRIUR3_30928, TRIUR3_29016, TRIUR3_17122, TRIUR3_00849, TRIUR3_02763, TRIUR3_28433, EPlTURG00000010049, TRIUR3_26066, EPlTURG00000000345, TRIUR3_02900, TRIUR3_13116, TRIUR3_18290, TRIUR3_16367, TRIUR3_15326, TRIUR3_31845, EPlTURG00000002238, TRIUR3_32475, EPlTURG00000000018, TRIUR3_03862, TRIUR3_10813, TRIUR3_13413,
EPlTURG00000002458, TRIUR3_11472, TRIUR3_25270, TRIUR3_27570, TRIUR3_13617, TRIUR3_33501, EPlTURG00000001232, TRIUR3_06327, TRIUR3_12396, TRIUR3_20856, TRIUR3_31207, TRIUR3_20714, TRIUR3_22654, TRIUR3_33017, TRIUR3_21607, TRIUR3_03133, TRIUR3_21133, TRIUR3_10522, TRIUR3_20390, TRIUR3_24474, TRIUR3_03904, TRIUR3_23035, TRIUR3_19251, TRIUR3_05259, TRIUR3_25934,
TRIUR3_24118, TRIUR3_17002, TRIUR3_04225, TRIUR3_22116, TRIUR3_21340, TRIUR3_09966, TRIUR3_09221, TRIUR3_25720, TRIUR3_30008, TRIUR3_00721, TRIUR3_02415, TRIUR3_25777, TRIUR3_04598, TRIUR3_28832, TRIUR3_31545, TRIUR3_26031, TRIUR3_12083, TRIUR3_18163, TRIUR3_07307, TRIUR3_22200, TRIUR3_33876, TRIUR3_23398, TRIUR3_17810, TRIUR3_23688, TRIUR3_11664,
TRIUR3_04860, TRIUR3_18709, TRIUR3_05484, TRIUR3_10263, TRIUR3_33497, TRIUR3_23685, TRIUR3_21447, TRIUR3_32627, TRIUR3_19673, TRIUR3_12219, TRIUR3_07754, TRIUR3_17376, TRIUR3_05227, EPlTURG00000002291, TRIUR3_06365, TRIUR3_29005, TRIUR3_28450, TRIUR3_11143, TRIUR3_13735, TRIUR3_02048, EPlTURG00000010038, TRIUR3_11011, TRIUR3_05172, TRIUR3_35329, EPlTURG00000000160,
TRIUR3_05645, TRIUR3_01062, TRIUR3_16276, TRIUR3_02204, TRIUR3_14560, TRIUR3_27147, TRIUR3_02745, TRIUR3_33515, TRIUR3_23083, TRIUR3_08648, TRIUR3_34862, TRIUR3_25098, TRIUR3_32487, TRIUR3_23844, TRIUR3_13587, TRIUR3_11648, TRIUR3_23415, TRIUR3_32962, TRIUR3_18503, TRIUR3_22266, TRIUR3_08030, TRIUR3_08503, TRIUR3_24996, TRIUR3_06015, TRIUR3_25605,
TRIUR3_34861, TRIUR3_21474, TRIUR3_34078, TRIUR3_16960, TRIUR3_05959, TRIUR3_05623, TRIUR3_24577, TRIUR3_03490, TRIUR3_19517, TRIUR3_02165, EPlTURG00000000768, TRIUR3_20842, TRIUR3_30378, TRIUR3_16730, TRIUR3_33619, TRIUR3_11679, TRIUR3_25455, TRIUR3_17514, TRIUR3_24824, TRIUR3_00524, EPlTURG00000002223, TRIUR3_01234, TRIUR3_30736, TRIUR3_19619, TRIUR3_00883,
TRIUR3_08078, TRIUR3_31777, TRIUR3_04120, TRIUR3_29250, EPlTURG00000001518, EPlTURG00000000485, TRIUR3_10655, TRIUR3_12894, TRIUR3_00306, EPlTURG00000001741, TRIUR3_35456, TRIUR3_29268, TRIUR3_11566, TRIUR3_13854, TRIUR3_16455, TRIUR3_04509, TRIUR3_32220, EPlTURG00000001478, TRIUR3_29070, TRIUR3_24660, TRIUR3_21889, TRIUR3_26461, TRIUR3_04850, TRIUR3_21149, TRIUR3_03292,
TRIUR3_10029, TRIUR3_25129, TRIUR3_22601, TRIUR3_33046, TRIUR3_03642, TRIUR3_04272, TRIUR3_20665, TRIUR3_12816, TRIUR3_04344, TRIUR3_17405, TRIUR3_02581, TRIUR3_19240, TRIUR3_09904, TRIUR3_00065, TRIUR3_02350, TRIUR3_22576, TRIUR3_15430, TRIUR3_26750, TRIUR3_25008, TRIUR3_25516, TRIUR3_04595, TRIUR3_22501, TRIUR3_33165, EPlTURG00000001210, TRIUR3_35351,
TRIUR3_27127, EPlTURG00000000905, EPlTURG00000010005, TRIUR3_12028, TRIUR3_11962, EPlTURG00000001362, TRIUR3_32509, TRIUR3_29359, TRIUR3_09227, TRIUR3_16440, TRIUR3_30629, TRIUR3_02624, TRIUR3_20158, TRIUR3_23036, TRIUR3_12679, TRIUR3_06648, TRIUR3_18318, EPlTURG00000001726, TRIUR3_23041, TRIUR3_20170, TRIUR3_10500, EPlTURG00000001531, TRIUR3_07552, TRIUR3_04878, TRIUR3_30970,
TRIUR3_12101, TRIUR3_31722, TRIUR3_31359, TRIUR3_02039, TRIUR3_33874, TRIUR3_07378, TRIUR3_29182, TRIUR3_18825, TRIUR3_11852, TRIUR3_03225, TRIUR3_30120, TRIUR3_35224, TRIUR3_06228, TRIUR3_25965, TRIUR3_30779, TRIUR3_33847, TRIUR3_14867, TRIUR3_00496, TRIUR3_29218, TRIUR3_25976, TRIUR3_14773, TRIUR3_21545, TRIUR3_01354, TRIUR3_08417, TRIUR3_08559,
EPlTURG00000000273, TRIUR3_05463, TRIUR3_23366, TRIUR3_21276, TRIUR3_25722, TRIUR3_19646, TRIUR3_27954, TRIUR3_16553, TRIUR3_22042, TRIUR3_12742, TRIUR3_00981, TRIUR3_12465, TRIUR3_08639, TRIUR3_12589, TRIUR3_13491, TRIUR3_29858, TRIUR3_18932, EPlTURG00000001796, TRIUR3_19303, TRIUR3_17366, TRIUR3_10005, TRIUR3_24813, TRIUR3_10559, TRIUR3_18718, TRIUR3_04375,
EPlTURG00000002178, TRIUR3_33922, EPlTURG00000001441, TRIUR3_16121, TRIUR3_01809, TRIUR3_31031, TRIUR3_05799, TRIUR3_23325
